One subsystem of Gut microbiome atlas model msp_0994, a genome-scale metabolic model of Selenomonadaceae bacterium UBA2829 (metagenomic species pangenome msp_0994): 14 reactions.
The model file names no subsystems; reactions are grouped by the subsystem or pathway that their identifiers have in BiGG, VMH, KEGG or MetaCyc, so a group may be only a fragment of its pathway.

- H2O + 2-Oxoglutaramate → NH3 + 2-Oxoglutarate in the cytosol. 2-Oxoglutaramate amidohydrolase (EC 3.5.1.3), no gene assigned.
- NADPH + 2-Oxoglutarate + L-Glutamine + H+ → NADP + 2 L-Glutamate in the cytosol. L-Glutamate:NADP+ oxidoreductase (transaminating) (EC 1.4.1.13), no gene assigned.
- ATP + NH3 + L-Glutamate → ADP + Phosphate + L-Glutamine + H+ in the cytosol. L-Glutamate:ammonia ligase (ADP-forming) (EC 6.3.1.2), no gene assigned.
- H2O + L-Glutamine → NH3 + L-Glutamate in the cytosol. L-Glutamine amidohydrolase (EC 3.5.1.2, 3.5.1.38, 6.3.5.5), no gene assigned.
- 2-Oxoglutarate + L-Aspartate ⇌ L-Glutamate + Oxaloacetate in the cytosol. L-Aspartate:2-oxoglutarate aminotransferase (EC 2.6.1.1), no gene assigned.
- 2-Oxoglutarate + GABA ⇌ L-Glutamate + 4-Oxobutanoate in the cytosol. 4-Aminobutanoate:2-oxoglutarate aminotransferase (EC 2.6.1.19), no gene assigned.
- H2O + ATP + L-Aspartate + L-Glutamine → PPi + AMP + L-Glutamate + L-Asparagine in the cytosol. L-aspartate:L-glutamine amido-ligase (AMP-forming) (EC 6.3.5.4), no gene assigned.
- L-Glutamine + D-fructose-6-phosphate → L-Glutamate + D-Glucosamine phosphate in the cytosol. L-Glutamine:D-fructose-6-phosphate aminotransferase (hexose (EC 2.6.1.16), no gene assigned.
- NADPH + NH3 + 2-Oxoglutarate + H+ → H2O + NADP + L-Glutamate in the cytosol. L-Glutamate:NADP+ oxidoreductase (deaminating) (EC 1.4.1.3, 1.4.1.4), no gene assigned.
- H2O + 2-Oxosuccinamate → NH3 + Oxaloacetate in the cytosol. 2-Oxosuccinamate amidohydrolase (EC 3.5.1.3), no gene assigned.
- H2O + O2 + L-Aspartate → NH3 + H2O2 + Oxaloacetate in the cytosol. L-Aspartic acid:oxygen oxidoreductase (deaminating) (EC 1.4.3.2, 1.4.3.16), no gene assigned.
- L-Alanine + Glyoxalate ⇌ Pyruvate + Glycine in the cytosol. L-Alanine:glyoxylate aminotransferase (EC 2.6.1.44), no gene assigned.
- ATP + L-Aspartate + Citrulline ⇌ PPi + AMP + L-Argininosuccinate in the cytosol. L-Citrulline:L-aspartate ligase (AMP-forming) (EC 6.3.4.5), no gene assigned.
- L-Argininosuccinate → L-Arginine + Fumarate in the cytosol. N-(L-Argininosuccinate) arginie-lyase (EC 4.3.2.1), no gene assigned.

Subsystem: Alanine, aspartate and glutamate metabolism